keratosis palmoplantaris striata 1
Mus musculus, Rat Genome Database disease ontology annotations

A keratosis palmoplantaris striata that is characterized by hyperkeratotic lesions that are restricted to the pressure regions extending longitudinally in the length of each finger to the palm and that has material basis in heterozygous mutation in the DSG1 gene on chromosome 18q12.

Identifier: DOID:0081108
Synonyms: keratoderma, palmoplantar striate form 1; Keratoderma, Palmoplantar, Striate Form I; Keratosis Palmoplantaris Striata I; KPPS1; PALMOPLANTAR KERATODERMA I, STRIATE, FOCAL, OR DIFFUSE; PPKS1
Parent terms: is a autosomal dominant disease; is a keratosis palmoplantaris striata
Evidence codes: ISO sequence orthology

Genes annotated directly (1):
- Dsg1a (desmoglein 1 alpha): ISO from CTD; ISO from OMIM; ISO PMID:10332028; 1 more
